Organism: Danaus chrysippus. Proteins placed by automatic annotation (unreviewed entries).

Sub-pathway: L-alanine and anthranilate from L-kynurenine
Step 1 of 1: kynureninase (EC 3.7.1.3). Genes: DCHRY22_LOCUS7046 (A0A8J2QQ40)
  3-hydroxy-L-kynurenine + H2O = 3-hydroxyanthranilate + L-alanine + H(+) [RHEA:25143]
  L-kynurenine + H2O = anthranilate + L-alanine + H(+) [RHEA:16813]

Sub-pathway: kynurenate from L-kynurenine
Step 1 of 2: cysteine-S-conjugate beta-lyase (EC 4.4.1.13). Genes: DCHRY22_LOCUS11387 (A0A8J2QZ98)
  an S-substituted L-cysteine + H2O = a thiol + pyruvate + NH4(+) [RHEA:18121]

Pathway: L-kynurenine degradation (amino-acid degradation) in Danaus chrysippus.
